Phytoene biosynthesis in Humibacillus xanthopallidus

Class: Carotenoid biosynthesis. Proteins placed by automatic annotation (unreviewed entries).

Other members. Genes: FBY41_2043 (A0A543HUQ8)
